A KEGG organism pathway
Organism: Aequoribacter fuscus (Prokaryotes > Bacteria > other Gammaproteobacteria > Aequoribacter)
Derived from the reference map by orthology, which does not show that the pathway is active here.

Reaction sequence 1
1. Pyruvate + Thiamin diphosphate => 2-(alpha-Hydroxyethyl)thiamine diphosphate. Pyruvate + Thiamin diphosphate <=> 2-(alpha-Hydroxyethyl)thiamine diphosphate + CO2 (R00014, EC 1.2.4.1). Catalysed by pyruvate dehydrogenase E1 component: aceE (EYZ66_04530).
2. 2-(alpha-Hydroxyethyl)thiamine diphosphate + Enzyme N6-(lipoyl)lysine <=> [Dihydrolipoyllysine-residue acetyltransferase] S-acetyldihydrolipoyllysine + Thiamin diphosphate (R03270, EC 1.2.4.1). Catalysed by pyruvate dehydrogenase E1 component: aceE.
3. [Dihydrolipoyllysine-residue acetyltransferase] S-acetyldihydrolipoyllysine <=> Acetyl-CoA + Enzyme N6-(dihydrolipoyl)lysine. Acetyl-CoA + Enzyme N6-(dihydrolipoyl)lysine <=> CoA + [Dihydrolipoyllysine-residue acetyltransferase] S-acetyldihydrolipoyllysine (R02569, EC 2.3.1.12). Catalysed by pyruvate dehydrogenase E2 component (dihydrolipoyllysine-residue acetyltransferase): aceF (EYZ66_04535).
* Alternative to steps 1-3: Pyruvate => Acetyl-CoA. Pyruvate + CoA + NAD+ <=> Acetyl-CoA + CO2 + NADH + H+ (R00209, EC 1.2.1.104). Catalysed by pyruvate dehydrogenase E1 component: aceE; dihydrolipoyl dehydrogenase: lpdA (EYZ66_07285); pyruvate dehydrogenase E2 component (dihydrolipoyllysine-residue acetyltransferase): aceF. Alternatively: 2 Reduced ferredoxin + Acetyl-CoA + CO2 + 2 H+ <=> 2 Oxidized ferredoxin + Pyruvate + CoA (R01196, EC 1.2.7.11). Catalysed by 2-oxoglutarate/2-oxoacid ferredoxin oxidoreductase subunit alpha: EYZ66_05560; 2-oxoglutarate/2-oxoacid ferredoxin oxidoreductase subunit beta: EYZ66_05565.
4. Enzyme N6-(dihydrolipoyl)lysine <=> Enzyme N6-(lipoyl)lysine. Enzyme N6-(dihydrolipoyl)lysine + NAD+ <=> Enzyme N6-(lipoyl)lysine + NADH + H+ (R07618, EC 1.8.1.4). Catalysed by dihydrolipoyl dehydrogenase: lpdA.

Reaction sequence 2
1. Phosphoenolpyruvate + CO2 => Oxaloacetate. Orthophosphate + Oxaloacetate <=> H2O + Phosphoenolpyruvate + CO2 (R00345, EC 4.1.1.31). Catalysed by phosphoenolpyruvate carboxylase: EYZ66_09105.
2. Oxaloacetate <=> (S)-Malate. (S)-Malate + NAD+ <=> Oxaloacetate + NADH + H+ (R00342, EC 1.1.1.37). Catalysed by malate dehydrogenase: EYZ66_07440.

Further reactions
* (S)-Malate <=> Pyruvate + CO2. (S)-Malate + NADP+ <=> Pyruvate + CO2 + NADPH + H+ (R00216, EC 1.1.1.40). Catalysed by malate dehydrogenase (oxaloacetate-decarboxylating)(NADP+): EYZ66_02945.
* Acetyl-CoA <=> Acetyl phosphate. Acetyl-CoA + Orthophosphate <=> CoA + Acetyl phosphate (R00230, EC 2.3.1.8). Catalysed by phosphate acetyltransferase: EYZ66_13895.
* Phosphoenolpyruvate => Pyruvate. ATP + Pyruvate <=> ADP + Phosphoenolpyruvate (R00200, EC 2.7.1.40). Catalysed by pyruvate kinase: pyk (EYZ66_12215).
* Acetate <=> Acetyl adenylate. ATP + Acetate <=> Diphosphate + Acetyl adenylate (R00316, EC 6.2.1.1). Catalysed by acetyl-CoA synthetase: acs (EYZ66_03000), acs (EYZ66_01400), acs (EYZ66_01335).
* Acetyl adenylate <=> Acetyl-CoA. Acetyl adenylate + CoA <=> AMP + Acetyl-CoA (R00236, EC 6.2.1.1). Catalysed by acetyl-CoA synthetase: acs.
* Acetyl-CoA => Acetoacetyl-CoA. 2 Acetyl-CoA <=> CoA + Acetoacetyl-CoA (R00238, EC 2.3.1.9). Catalysed by acetyl-CoA C-acetyltransferase: EYZ66_03945, EYZ66_03950, EYZ66_02830, EYZ66_05200, EYZ66_06465, EYZ66_09120, EYZ66_09140, EYZ66_09925, EYZ66_12915.
* Acetyl-CoA => (S)-Malate. (S)-Malate + CoA <=> Acetyl-CoA + H2O + Glyoxylate (R00472, EC 2.3.3.9). Catalysed by malate synthase: EYZ66_10625.
* Acetyl-CoA => Malonyl-CoA. ATP + Acetyl-CoA + HCO3- <=> ADP + Orthophosphate + Malonyl-CoA (R00742, EC 6.4.1.2). Catalysed by acetyl-CoA carboxylase, biotin carboxylase subunit: accC (EYZ66_00680); acetyl-CoA carboxylase carboxyl transferase subunit alpha: EYZ66_09855; acetyl-CoA carboxylase carboxyl transferase subunit beta: EYZ66_05695; acetyl-CoA carboxylase biotin carboxyl carrier protein: EYZ66_00685.
* Acetyl-CoA => alpha-Isopropylmalate. alpha-Isopropylmalate + CoA <=> Acetyl-CoA + 3-Methyl-2-oxobutanoic acid + H2O (R01213, EC 2.3.3.13). Catalysed by 2-isopropylmalate synthase: leuA (EYZ66_00210).
* Oxaloacetate <=> Phosphoenolpyruvate. ATP + Oxaloacetate <=> ADP + Phosphoenolpyruvate + CO2 (R00341, EC 4.1.1.49). Catalysed by phosphoenolpyruvate carboxykinase (ATP): EYZ66_03485.
* Phosphoenolpyruvate => Pyruvate. Nucleoside triphosphate + Pyruvate <=> NDP + Phosphoenolpyruvate (R02320, EC 2.7.1.40). Catalysed by pyruvate kinase: pyk.
* Oxaloacetate => Pyruvate. Oxaloacetate + 2 Sodium cation <=> Pyruvate + CO2 + 2 Sodium cation (R12212, EC 7.2.4.2). Catalysed by oxaloacetate decarboxylase (Na+ extruding) subunit alpha: oadA (EYZ66_09865); oxaloacetate decarboxylase (Na+ extruding) subunit gamma: EYZ66_09870; carboxybiotin decarboxylase: EYZ66_09860.
* (S)-Malate <=> Fumarate. (S)-Malate <=> Fumarate + H2O (R01082, EC 4.2.1.2). Catalysed by fumarate hydratase, class I: EYZ66_04635.
* (S)-Lactate => Pyruvate. (S)-Lactate + 2 Ferricytochrome c <=> Pyruvate + 2 Ferrocytochrome c + 2 H+ (R00196, EC 1.1.2.3). Catalysed by L-lactate dehydrogenase (cytochrome): EYZ66_04870.
* Ethanol <=> Acetaldehyde. Ethanol + NADP+ <=> Acetaldehyde + NADPH + H+ (R00746, EC 1.1.1.2). Catalysed by alcohol dehydrogenase (NADP+): EYZ66_10160.
* Acetaldehyde <=> Acetyl-CoA. Acetaldehyde + CoA + NAD+ <=> Acetyl-CoA + NADH + H+ (R00228, EC 1.2.1.10). Catalysed by acetaldehyde/propanal dehydrogenase: EYZ66_02680, EYZ66_12970.
* Acetaldehyde <=> Acetate. Acetaldehyde + NAD+ + H2O <=> Acetate + NADH + H+ (R00710, EC 1.2.1.3). Catalysed by aldehyde dehydrogenase (NAD+): EYZ66_03280, EYZ66_07530.
* Acetaldehyde <=> Acetate. Acetaldehyde + NADP+ + H2O <=> Acetate + NADPH + H+ (R00711, EC 1.2.1.-). Catalysed by aldehyde dehydrogenase: EYZ66_01405, EYZ66_01230, EYZ66_01340.
* Ethanol <=> Acetaldehyde. Ethanol + NAD+ <=> Acetaldehyde + NADH + H+ (R00754, EC 1.1.1.1). Catalysed by S-(hydroxymethyl)glutathione dehydrogenase / alcohol dehydrogenase: EYZ66_01300, EYZ66_00385.
* (R)-S-Lactoylglutathione => (R)-Lactate. (R)-S-Lactoylglutathione + H2O <=> Glutathione + (R)-Lactate (R01736, EC 3.1.2.6). Catalysed by hydroxyacylglutathione hydrolase: EYZ66_01030, gloB (EYZ66_06830).
* (R)-S-Lactoylglutathione <=> Methylglyoxal. (R)-S-Lactoylglutathione <=> Glutathione + Methylglyoxal (R02530, EC 4.4.1.5). Catalysed by lactoylglutathione lyase: EYZ66_00330.

Compounds on the reference map, across all species
Pyruvate; Acetyl-CoA; Acetate; Oxaloacetate; Succinate; Formate; Thiamin diphosphate; Phosphoenolpyruvate; Malonyl-CoA; Acetaldehyde; Fumarate; (S)-Malate; (S)-Lactate; Acetyl phosphate; (R)-Lactate; Acetoacetyl-CoA; (S)-Lactaldehyde; Ethanol; Methylglyoxal; (R)-Lactaldehyde; (R)-2-Hydroxybutane-1,2,4-tricarboxylate; (R)-2-Ethylmalate; alpha-Isopropylmalate; Acetylenedicarboxylate; (R)-S-Lactoylglutathione; 2-Hydroxyethylenedicarboxylate; 2-(alpha-Hydroxyethyl)thiamine diphosphate; Acetyl adenylate; 2-Propylmalate; Enzyme N6-(lipoyl)lysine; Enzyme N6-(dihydrolipoyl)lysine; [Dihydrolipoyllysine-residue acetyltransferase] S-acetyldihydrolipoyllysine

Name of this pathway: Pyruvate metabolism - Aequoribacter fuscus
KEGG pathway afus00620
Class: Metabolism > Carbohydrate metabolism

Modules complete in this genome
* CAM (Crassulacean acid metabolism), dark (M00168)
* Pyruvate oxidation, pyruvate => acetyl-CoA (M00307)

Related pathways
* Glycolysis / Gluconeogenesis; Citrate cycle (TCA cycle); Fatty acid biosynthesis; Alanine, aspartate and glutamate metabolism; Glycine, serine and threonine metabolism; Valine, leucine and isoleucine biosynthesis; Lysine biosynthesis; Glyoxylate and dicarboxylate metabolism; Propanoate metabolism; Butanoate metabolism; Nicotinate and nicotinamide metabolism; Biosynthesis of enediyne antibiotics
